Organism: Pseudomonas azotoformans. Proteins placed by automatic annotation (unreviewed entries).

Sub-pathway: L-glutamate 5-semialdehyde from L-glutamate
Step 1 of 2: glutamate 5-kinase (EC 2.7.2.11). Genes: proB (BLL37_00295, A0A1V2JRM4)
  L-glutamate + ATP = L-glutamyl 5-phosphate + ADP [RHEA:14877]
Step 2 of 2: glutamate-5-semialdehyde dehydrogenase (EC 1.2.1.41). Genes: proA (BLL37_27555, A0A1V2J8Q9)
  L-glutamate 5-semialdehyde + phosphate + NADP(+) = L-glutamyl 5-phosphate + NADPH + H(+) [RHEA:19541]

Sub-pathway: L-proline from L-glutamate 5-semialdehyde
Step 1 of 1: pyrroline-5-carboxylate reductase (EC 1.5.1.2). Genes: proC (BLL37_12500, A0A1V2JJV3)
  L-proline + NADP(+) = (S)-1-pyrroline-5-carboxylate + NADPH + 2 H(+) [RHEA:14109]
  L-proline + NAD(+) = (S)-1-pyrroline-5-carboxylate + NADH + 2 H(+) [RHEA:14105]

Pathway: L-proline biosynthesis (amino-acid biosynthesis) in Pseudomonas azotoformans.
